Organism: Dianthus caryophyllus
Source: PlantRegMap
Method: promoter scan with the factor's binding motif, no further support

Genes with the motif in their promoter (382):
Dca10015, Dca10286, Dca10340, Dca10413, Dca10552, Dca10823, Dca10972, Dca10981, Dca10990, Dca1108, Dca11720, Dca11786, Dca12799, Dca12955, Dca13177, Dca13453, Dca13670, Dca13787, Dca13911, Dca14178, Dca14196, Dca1421, Dca14354, Dca14466, Dca14479,
Dca14688, Dca14762, Dca15179, Dca15445, Dca15446, Dca15916, Dca15946, Dca16134, Dca1616, Dca1618, Dca16249, Dca16371, Dca16372, Dca16572, Dca16622, Dca16707, Dca16738, Dca16779, Dca16935, Dca17078, Dca17166, Dca17500, Dca1767, Dca18086, Dca18103,
Dca18180, Dca18311, Dca18387, Dca18541, Dca18703, Dca18811, Dca18887, Dca19142, Dca19146, Dca19177, Dca19245, Dca19274, Dca19421, Dca19451, Dca19729, Dca20093, Dca20276, Dca20327, Dca2039, Dca20390, Dca2083, Dca20904, Dca20926, Dca21211, Dca21317,
Dca21393, Dca21563, Dca21687, Dca21795, Dca22014, Dca22246, Dca22548, Dca22625, Dca22726, Dca22990, Dca23074, Dca23090, Dca23318, Dca23517, Dca23596, Dca23782, Dca23969, Dca23977, Dca24063, Dca24178, Dca24189, Dca24467, Dca2518, Dca25430, Dca2566,
Dca25663, Dca25827, Dca2585, Dca25956, Dca26152, Dca26226, Dca26269, Dca26286, Dca26328, Dca26469, Dca26515, Dca26526, Dca26716, Dca2672, Dca26793, Dca26918, Dca26939, Dca27139, Dca27204, Dca27376, Dca27404, Dca27801, Dca27953, Dca2816, Dca28205,
Dca28306, Dca28556, Dca28734, Dca28850, Dca28966, Dca29172, Dca29301, Dca29486, Dca29858, Dca3056, Dca30685, Dca30725, Dca31045, Dca31175, Dca31277, Dca31477, Dca31660, Dca31743, Dca31899, Dca31919, Dca32179, Dca32587, Dca32604, Dca3268, Dca32694,
Dca32702, Dca32850, Dca32881, Dca32922, Dca33130, Dca33320, Dca33358, Dca33455, Dca33596, Dca33837, Dca33862, Dca33889, Dca34154, Dca3417, Dca34314, Dca34415, Dca34720, Dca34757, Dca34790, Dca34889, Dca35176, Dca35458, Dca35529, Dca3565, Dca35661,
Dca35712, Dca35820, Dca35974, Dca35993, Dca36180, Dca36262, Dca36447, Dca36450, Dca36495, Dca36503, Dca36595, Dca36968, Dca37008, Dca37869, Dca38063, Dca38141, Dca38157, Dca38687, Dca38696, Dca38989, Dca39323, Dca39609, Dca39658, Dca39736, Dca39773,
Dca39808, Dca39829, Dca39833, Dca39951, Dca40162, Dca40175, Dca40576, Dca40668, Dca4094, Dca40944, Dca41030, Dca41091, Dca4111, Dca4117, Dca41487, Dca41511, Dca41906, Dca42016, Dca42146, Dca42147, Dca42375, Dca42473, Dca42830, Dca42854, Dca42857,
Dca42947, Dca43100, Dca43113, Dca43597, Dca44205, Dca44209, Dca44394, Dca44475, Dca4507, Dca45088, Dca45135, Dca45215, Dca45360, Dca45365, Dca45453, Dca45455, Dca45608, Dca45823, Dca45968, Dca46060, Dca46170, Dca46499, Dca46558, Dca46631, Dca46786,
Dca46805, Dca46820, Dca47051, Dca47278, Dca47295, Dca47651, Dca47652, Dca47762, Dca4779, Dca48109, Dca48124, Dca48146, Dca4826, Dca48280, Dca4854, Dca48582, Dca48585, Dca48956, Dca48981, Dca49177, Dca49211, Dca49287, Dca49528, Dca49893, Dca49894,
Dca49977, Dca50104, Dca50122, Dca50146, Dca50421, Dca50462, Dca50503, Dca50597, Dca50647, Dca50772, Dca50867, Dca51173, Dca51354, Dca51482, Dca51758, Dca51800, Dca52044, Dca52589, Dca52781, Dca52991, Dca53155, Dca53172, Dca53275, Dca53308, Dca53393,
Dca54017, Dca54101, Dca54154, Dca54161, Dca54199, Dca54230, Dca54390, Dca54406, Dca5455, Dca54560, Dca54899, Dca55174, Dca55223, Dca5549, Dca55547, Dca56010, Dca56436, Dca56737, Dca56829, Dca56838, Dca56994, Dca57138, Dca57705, Dca57890, Dca58226,
Dca58275, Dca5828, Dca58356, Dca58526, Dca58554, Dca58561, Dca58956, Dca5899, Dca59103, Dca59166, Dca59262, Dca59359, Dca59639, Dca59922, Dca60192, Dca60202, Dca60660, Dca60764, Dca60790, Dca6080, Dca61028, Dca61259, Dca61432, Dca61808, Dca61836,
Dca61862, Dca61893, Dca62091, Dca62124, Dca62144, Dca62153, Dca62154, Dca62286, Dca62390, Dca62410, Dca62603, Dca676, Dca6842, Dca7014, Dca7420, Dca7762, Dca7842, Dca7983, Dca7985, Dca8081, Dca8133, Dca8157, Dca820, Dca8312, Dca8350,
Dca8476, Dca9177, Dca9390, Dca9391, Dca9436, Dca9496, Dca9524

Regulon: Dca60475 targets
